Regulon: KN539723.1_FG008 targets
Species: Oryza longistaminata
Database: PlantRegMap
Method: promoter scan with the factor's binding motif, no further support

Genes with the motif in their promoter (170):
KN540735.1_FG001, KN538929.1_FG006, KN539230.1_FG011, KN539581.1_FG003, KN538682.1_FG018, KN538915.1_FG015, KN540920.1_FG004, KN542515.1_FG001, KN538863.1_FG003, KN538951.1_FG001, KN540057.1_FG007, KN539416.1_FG008, KN538875.1_FG013, KN538686.1_FG174, AMDW01083097.1_FG001, KN539974.1_FG006, KN543105.1_FG001, KN539350.1_FG004, KN539356.1_FG003, KN539020.1_FG001, KN539023.1_FG005, KN542792.1_FG001, KN547068.1_FG001, KN538739.1_FG005, KN540146.1_FG007,
KN539113.1_FG004, KN543161.1_FG001, KN538869.1_FG008, KN541976.1_FG001, KN542463.1_FG002, KN539010.1_FG006, KN539042.1_FG004, KN538857.1_FG025, KN538781.1_FG057, KN541510.1_FG001, KN539557.1_FG010, KN539442.1_FG007, KN539371.1_FG004, KN539746.1_FG004, KN538913.1_FG004, KN540848.1_FG002, KN540021.1_FG006, KN539736.1_FG005, KN540299.1_FG001, KN541013.1_FG003, KN538980.1_FG007, KN539277.1_FG015, KN539355.1_FG002, KN538760.1_FG054, KN541453.1_FG001,
KN539147.1_FG012, KN541863.1_FG002, KN538834.1_FG018, KN539918.1_FG001, KN538694.1_FG040, KN539031.1_FG003, KN539121.1_FG012, KN539303.1_FG003, KN543041.1_FG002, KN539601.1_FG005, KN539017.1_FG005, KN539545.1_FG008, AMDW01079881.1_FG001, KN538791.1_FG045, KN541209.1_FG002, KN540006.1_FG010, KN541143.1_FG002, KN540852.1_FG006, KN540770.1_FG002, KN539148.1_FG010, KN541312.1_FG004, KN544253.1_FG001, KN539217.1_FG011, KN539653.1_FG007, KN539775.1_FG007,
KN539497.1_FG002, KN538768.1_FG014, KN540349.1_FG001, KN539607.1_FG002, KN539597.1_FG001, KN540446.1_FG005, KN540629.1_FG003, KN541228.1_FG002, KN541013.1_FG002, KN539062.1_FG008, KN539820.1_FG004, KN539077.1_FG008, KN538733.1_FG011, KN538799.1_FG005, KN538687.1_FG149, KN538690.1_FG136, KN541809.1_FG003, KN540452.1_FG005, KN538698.1_FG086, KN539622.1_FG006, KN541605.1_FG001, KN540874.1_FG003, KN540085.1_FG003, KN541629.1_FG001, KN540096.1_FG005,
KN542169.1_FG002, KN539091.1_FG018, KN539098.1_FG006, KN543346.1_FG001, KN538684.1_FG067, KN540164.1_FG002, KN538956.1_FG012, KN540550.1_FG004, KN538706.1_FG004, KN538696.1_FG095, AMDW01040061.1_FG001, KN538715.1_FG005, KN539101.1_FG007, KN538954.1_FG006, KN538954.1_FG003, KN539835.1_FG002, KN538687.1_FG014, AMDW01032896.1_FG001, KN539260.1_FG013, KN539278.1_FG006, KN541908.1_FG003, KN538773.1_FG009, AMDW01032410.1_FG001, KN538811.1_FG007, KN538874.1_FG019,
KN539817.1_FG002, KN538768.1_FG015, KN542154.1_FG003, KN538883.1_FG010, KN539255.1_FG006, KN539920.1_FG005, KN540196.1_FG003, KN539415.1_FG003, KN538722.1_FG030, AMDW01016769.1_FG001, KN539266.1_FG007, KN538866.1_FG026, KN539195.1_FG019, KN539093.1_FG007, KN539310.1_FG007, KN541633.1_FG001, KN543051.1_FG001, KN538834.1_FG016, KN543381.1_FG001, KN539220.1_FG008, KN541629.1_FG004, KN541275.1_FG002, KN540682.1_FG003, KN540176.1_FG004, KN538777.1_FG002,
KN539352.1_FG004, KN538684.1_FG056, KN540179.1_FG001, KN541555.1_FG001, KN538937.1_FG008, KN547778.1_FG001, KN540352.1_FG004, KN540839.1_FG002, KN539770.1_FG001, KN540806.1_FG002, KN539565.1_FG009, KN542863.1_FG001, KN538954.1_FG013, KN539070.1_FG002, KN539830.1_FG003, KN539519.1_FG004, KN540864.1_FG009, KN538745.1_FG074, KN539903.1_FG002, KN540260.1_FG001
